Organism: Pediococcus cellicola. Proteins placed by automatic annotation (unreviewed entries).

Member: phosphatidylglycerol--prolipoprotein diacylglyceryl transferase (EC 2.5.1.145). Genes: lgt (IV80_GL001293, A0A0R2IPQ7)
  L-cysteinyl-[prolipoprotein] + a 1,2-diacyl-sn-glycero-3-phospho-(1'-sn-glycerol) = an S-1,2-diacyl-sn-glyceryl-L-cysteinyl-[prolipoprotein] + sn-glycerol 1-phosphate + H(+) [RHEA:56712]

Pathway: lipoprotein biosynthesis (diacylglyceryl transfer) (protein modification) in Pediococcus cellicola.
